# Chromatin organisation > DNA methylation > RNA-directed DNA methylation (RdDM) pathway > non-canonical RdDM pathway > protein factor (NERD)

Organism: Solanum lycopersicum
Source: MapMan bin assignment (PLAZA 5.0)

Genes assigned to this bin (2):
- LOC101248841 (zinc finger CCCH domain-containing protein 44)
- Solyc02g084520.3

Identifier: 12.5.1.15.1
Parent bin: Chromatin organisation > DNA methylation > RNA-directed DNA methylation (RdDM) pathway > non-canonical RdDM pathway
